Peptidoglycan biosynthesis in Geoalkalibacter subterraneus

Class: Cell wall biogenesis. Proteins placed by automatic annotation (unreviewed entries).

Member: D-alanine--D-alanine ligase (EC 6.3.2.4). Genes: ddl (GSUB_12980, A0A0B5FIU8)
  2 D-alanine + ATP = D-alanyl-D-alanine + ADP + phosphate + H(+) [RHEA:11224]
Member: UDP-N-acetylmuramate dehydrogenase (EC 1.3.1.98). Genes: murB (GSUB_13500, A0A0B5FRU1)
  UDP-N-acetyl-alpha-D-muramate + NADP(+) = UDP-N-acetyl-3-O-(1-carboxyvinyl)-alpha-D-glucosamine + NADPH + H(+) [RHEA:12248]
Member: glutamate racemase (EC 5.1.1.3). Genes: murI (GSUB_02790, A0A0B5FUL3)
  L-glutamate = D-glutamate [RHEA:12813]
Member: UDP-N-acetylmuramoyl-L-alanine--D-glutamate ligase (EC 6.3.2.9). Genes: murD (GSUB_13000, A0A0B5FGL3)
  UDP-N-acetyl-alpha-D-muramoyl-L-alanine + D-glutamate + ATP = UDP-N-acetyl-alpha-D-muramoyl-L-alanyl-D-glutamate + ADP + phosphate + H(+) [RHEA:16429]
Member: UDP-N-acetylglucosamine 1-carboxyvinyltransferase (EC 2.5.1.7). Genes: murA (GSUB_02515, A0A0B5FNQ5)
  phosphoenolpyruvate + UDP-N-acetyl-alpha-D-glucosamine = UDP-N-acetyl-3-O-(1-carboxyvinyl)-alpha-D-glucosamine + phosphate [RHEA:18681]
Member: UDP-N-acetylmuramate--L-alanine ligase (EC 6.3.2.8). Genes: murC (GSUB_12985, A0A0B5FRL6)
  UDP-N-acetyl-alpha-D-muramate + L-alanine + ATP = UDP-N-acetyl-alpha-D-muramoyl-L-alanine + ADP + phosphate + H(+) [RHEA:23372]
Member: UDP-N-acetylmuramoyl-L-alanyl-D-glutamate--2,6-diaminopimelate ligase (EC 6.3.2.13). Genes: murE (GSUB_13015, A0A0B5FWR2)
  UDP-N-acetyl-alpha-D-muramoyl-L-alanyl-D-glutamate + meso-2,6-diaminopimelate + ATP = UDP-N-acetyl-alpha-D-muramoyl-L-alanyl-gamma-D-glutamyl-meso-2,6-diaminopimelate + ADP + phosphate + H(+) [RHEA:23676]
Member: peptidoglycan glycosyltransferase (EC 2.4.99.28). Genes: rodA (GSUB_04450, A0A0B5FCQ8), GSUB_00060 (A0A0B5FKV4)
  [GlcNAc-(1->4)-Mur2Ac(oyl-L-Ala-gamma-D-Glu-L-Lys-D-Ala-D-Ala)](n)-di-trans,octa-cis-undecaprenyl diphosphate + beta-D-GlcNAc-(1->4)-Mur2Ac(oyl-L-Ala-gamma-D-Glu-L-Lys-D-Ala-D-Ala)-di-trans,octa-cis-undecaprenyl diphosphate = [GlcNAc-(1->4)-Mur2Ac(oyl-L-Ala-gamma-D-Glu-L-Lys-D-Ala-D-Ala)](n+1)-di-trans,octa-cis-undecaprenyl diphosphate + di-trans,octa-cis-undecaprenyl diphosphate + H(+) [RHEA:23708]
Member: UDP-N-acetylmuramoyl-tripeptide--D-alanyl-D-alanine ligase (EC 6.3.2.10). Genes: murF (GSUB_13010, A0A0B5FRM1)
  D-alanyl-D-alanine + UDP-N-acetyl-alpha-D-muramoyl-L-alanyl-gamma-D-glutamyl-meso-2,6-diaminopimelate + ATP = UDP-N-acetyl-alpha-D-muramoyl-L-alanyl-gamma-D-glutamyl-meso-2,6-diaminopimeloyl-D-alanyl-D-alanine + ADP + phosphate + H(+) [RHEA:28374]
Member: phospho-N-acetylmuramoyl-pentapeptide-transferase (EC 2.7.8.13). Genes: mraY (GSUB_13005, A0A0B5FIV3)
  UDP-N-acetyl-alpha-D-muramoyl-L-alanyl-gamma-D-glutamyl-meso-2,6-diaminopimeloyl-D-alanyl-D-alanine + di-trans,octa-cis-undecaprenyl phosphate = di-trans,octa-cis-undecaprenyl diphospho-N-acetyl-alpha-D-muramoyl-L-alanyl-D-glutamyl-meso-2,6-diaminopimeloyl-D-alanyl-D-alanine + UMP [RHEA:28386]
Member: undecaprenyldiphospho-muramoylpentapeptide beta-N-acetylglucosaminyltransferase (EC 2.4.1.227). Genes: murG (GSUB_12990, A0A0B5FT08)
  di-trans,octa-cis-undecaprenyl diphospho-N-acetyl-alpha-D-muramoyl-L-alanyl-D-glutamyl-meso-2,6-diaminopimeloyl-D-alanyl-D-alanine + UDP-N-acetyl-alpha-D-glucosamine = di-trans,octa-cis-undecaprenyl diphospho-[N-acetyl-alpha-D-glucosaminyl-(1->4)]-N-acetyl-alpha-D-muramoyl-L-alanyl-D-glutamyl-meso-2,6-diaminopimeloyl-D-alanyl-D-alanine + UDP + H(+) [RHEA:31227]
Other members. Genes: murJ (GSUB_07620, A0A0B5FGJ2), GSUB_01845 (A0A0B5FPR0)
